CTP biosynthesis via de novo pathway in Sporanaerobacter acetigenes DSM 13106

Class: Pyrimidine metabolism. Proteins placed by automatic annotation (unreviewed entries).

Sub-pathway: UDP from UMP (UMPK route)
Step 1 of 1: UMP kinase (EC 2.7.4.22). Genes: pyrH (SAMN02745180_01685, A0A1M5XJE6)
  UMP + ATP = UDP + ADP [RHEA:24400]

Sub-pathway: CTP from UDP
Step 2 of 2: CTP synthase (glutamine hydrolyzing) (EC 6.3.4.2). Genes: pyrG (SAMN02745180_00348, A0A1M5T1X7)
  UTP + L-glutamine + ATP + H2O = CTP + L-glutamate + ADP + phosphate + 2 H(+) [RHEA:26426]
  L-glutamine + H2O = L-glutamate + NH4(+) [RHEA:15889]
  UTP + NH4(+) + ATP = CTP + ADP + phosphate + 2 H(+) [RHEA:16597]
